# Protein modification > phosphorylation > TKL protein kinase superfamily > receptor-like protein kinase (RLCK-XI)

Organism: Oropetium thomaeum
Source: MapMan bin assignment (PLAZA 5.0)

Genes assigned to this bin (3):
- Ot_Chr1_gn30848
- Ot_Chr4_g00712
- Ot_Chr9_g13816

Identifier: 18.4.1.41
Parent bin: Protein modification > phosphorylation > TKL protein kinase superfamily
